A KEGG organism pathway
Organism: Klebsiella terrigena (Prokaryotes > Bacteria > Enterobacteria > Klebsiella)
Projected from a reference pathway through KEGG orthologs, so not all of it need apply to this organism.

Reaction sequence 1
Step 1: GTP => 2,5-Diamino-6-(5-phospho-D-ribosylamino)pyrimidin-4(3H)-one. GTP + 4 H2O <=> Formate + 2,5-Diamino-6-(5-phospho-D-ribosylamino)pyrimidin-4(3H)-one + 2 Orthophosphate (R00425, EC 3.5.4.25). Catalysed by GTP cyclohydrolase II: ribA (NCTC13098_04138).
Step 2: 2,5-Diamino-6-(5-phospho-D-ribosylamino)pyrimidin-4(3H)-one => 5-Amino-6-(5'-phosphoribosylamino)uracil. 2,5-Diamino-6-(5-phospho-D-ribosylamino)pyrimidin-4(3H)-one + H2O <=> 5-Amino-6-(5'-phosphoribosylamino)uracil + Ammonia (R03459, EC 3.5.4.26). Catalysed by diaminohydroxyphosphoribosylaminopyrimidine deaminase / 5-amino-6-(5-phosphoribosylamino)uracil reductase: ribD (NCTC13098_05824).
Step 3: 5-Amino-6-(5'-phosphoribosylamino)uracil => 5-Amino-6-(5'-phospho-D-ribitylamino)uracil. 5-Amino-6-(5'-phospho-D-ribitylamino)uracil + NADP+ <=> 5-Amino-6-(5'-phosphoribosylamino)uracil + NADPH + H+ (R03458, EC 1.1.1.193). Catalysed by diaminohydroxyphosphoribosylaminopyrimidine deaminase / 5-amino-6-(5-phosphoribosylamino)uracil reductase: ribD.
Step 4: 5-Amino-6-(5'-phospho-D-ribitylamino)uracil => 5-Amino-6-(1-D-ribitylamino)uracil. 5-Amino-6-(5'-phospho-D-ribitylamino)uracil + H2O <=> 5-Amino-6-(1-D-ribitylamino)uracil + Orthophosphate (R07280, EC 3.1.3.104). Catalysed by FMN hydrolase / 5-amino-6-(5-phospho-D-ribitylamino)uracil phosphatase: ybjI (NCTC13098_05131); FMN hydrolase / 5-amino-6-(5-phospho-D-ribitylamino)uracil phosphatase: yfnB (NCTC13098_07007).
Step 5: New starting compound: D-Ribulose 5-phosphate => L-3,4-Dihydroxybutan-2-one 4-phosphate. D-Ribulose 5-phosphate <=> L-3,4-Dihydroxybutan-2-one 4-phosphate + Formate (R07281, EC 4.1.99.12). Catalysed by 3,4-dihydroxy 2-butanone 4-phosphate synthase: ribB_1 (NCTC13098_00887).
Step 6: 5-Amino-6-(1-D-ribitylamino)uracil + L-3,4-Dihydroxybutan-2-one 4-phosphate => 6,7-Dimethyl-8-(D-ribityl)lumazine. 5-Amino-6-(1-D-ribitylamino)uracil + L-3,4-Dihydroxybutan-2-one 4-phosphate <=> 6,7-Dimethyl-8-(D-ribityl)lumazine + 2 H2O + Orthophosphate (R04457, EC 2.5.1.78). Catalysed by 6,7-dimethyl-8-ribityllumazine synthase: ribH2 (NCTC13098_02917), ribH (NCTC13098_05823).
Step 7: 6,7-Dimethyl-8-(D-ribityl)lumazine => Riboflavin. 2 6,7-Dimethyl-8-(D-ribityl)lumazine <=> Riboflavin + 5-Amino-6-(1-D-ribitylamino)uracil (R00066, EC 2.5.1.9). Catalysed by riboflavin synthase: ribE_1 (NCTC13098_03283), ribE_2 (NCTC13098_03606).
Step 8: Riboflavin => FMN. ATP + Riboflavin <=> ADP + FMN (R00549, EC 2.7.1.26). Catalysed by riboflavin kinase / FMN adenylyltransferase: ribF (NCTC13098_06302).
Step 9: FMN => FAD. ATP + FMN <=> Diphosphate + FAD (R00161, EC 2.7.7.2). Catalysed by riboflavin kinase / FMN adenylyltransferase: ribF.

Further reactions
  FMN => Riboflavin. FMN + H2O <=> Riboflavin + Orthophosphate (R00548, EC 3.1.3.102, 3.1.3.2). Catalysed by 4-phytase / acid phosphatase: agp_2 (NCTC13098_04907); acid phosphatase (class B): aphA (NCTC13098_06843); acid phosphatase (class A): phoC_2 (NCTC13098_04223); FMN hydrolase / 5-amino-6-(5-phospho-D-ribitylamino)uracil phosphatase: ybjI; FMN hydrolase / 5-amino-6-(5-phospho-D-ribitylamino)uracil phosphatase: yfnB.
  Riboflavin => Reduced riboflavin. Reduced riboflavin + NADP+ <=> Riboflavin + NADPH + H+ (R05707, EC 1.5.1.41). Catalysed by NAD(P)H-flavin reductase: fre (NCTC13098_06975).
  FMN => Reduced FMN. Reduced FMN + NAD+ <=> FMN + NADH + H+ (R05705, EC 1.5.1.36, 1.5.1.41). Catalysed by flavin reductase (NADH): hpaC (NCTC13098_06431); NAD(P)H-flavin reductase: fre.
  Dimethylallyl phosphate + Reduced FMN => Prenylated FMNH2. Dimethylallyl phosphate + Reduced FMN <=> Prenylated FMNH2 + Orthophosphate (R11225, EC 2.5.1.129). Catalysed by flavin prenyltransferase: pad1 (NCTC13098_01944).
  FMN => Reduced FMN. Reduced FMN + NADP+ <=> FMN + NADPH + H+ (R05706, EC 1.5.1.38). Catalysed by FMN reductase: ssuE (NCTC13098_05009).
  Riboflavin => Reduced riboflavin. Reduced riboflavin + NAD+ <=> Riboflavin + NADH + H+ (R09750, EC 1.5.1.36, 1.5.1.41). Catalysed by flavin reductase (NADH): hpaC; NAD(P)H-flavin reductase: fre.
  FAD => FADH2. FADH2 + NAD+ <=> FAD + NADH + H+ (R09748, EC 1.5.1.36). Catalysed by flavin reductase (NADH): hpaC.
  Dimethylallyl diphosphate => Dimethylallyl phosphate. Dimethylallyl diphosphate + H2O <=> Dimethylallyl phosphate + Orthophosphate (R12896, EC 3.6.1.-). Catalysed by ADP-ribose diphosphatase: nudF_1 (NCTC13098_00080), nudF_2 (NCTC13098_00897); phosphatase NudJ: nudJ (NCTC13098_04386).
  Prenol => Dimethylallyl phosphate. Prenol + ATP <=> Dimethylallyl phosphate + ADP (R12897, EC 2.7.1.-). Catalysed by hydroxyethylthiazole kinase: thiM (NCTC13098_02214).

Compounds on the reference map, across all species
FAD; GTP; FMN; D-Ribulose 5-phosphate; Dimethylallyl diphosphate; Riboflavin; Ribitol; Reduced riboflavin; 5-Amino-6-(5'-phosphoribosylamino)uracil; 2,5-Diamino-6-(5-phospho-D-ribosylamino)pyrimidin-4(3H)-one; FADH2; Prenol; Lumichrome; Reduced FMN; Dimethylbenzimidazole; 6,7-Dimethyl-8-(D-ribityl)lumazine; 5-Amino-6-(5'-phospho-D-ribitylamino)uracil; 5-Amino-6-(1-D-ribitylamino)uracil; 7-Hydroxy-6-methyl-8-ribityllumazine; L-3,4-Dihydroxybutan-2-one 4-phosphate; 2-Amino-5-formylamino-6-(5-phospho-D-ribosylamino)pyrimidin-4(3H)-one; 2,5-Diamino-6-(5-phospho-D-ribitylamino)pyrimidin-4(3H)-one; Dimethylallyl phosphate; Prenylated FMNH2

The pathway described above: Riboflavin metabolism - Klebsiella terrigena
KEGG pathway rtg00740
Class: Metabolism > Metabolism of cofactors and vitamins

Modules complete in this genome
  Riboflavin biosynthesis, plants and bacteria, GTP => riboflavin/FMN/FAD (M00125)

Related pathways
  Pentose phosphate pathway; Pentose and glucuronate interconversions; Purine metabolism; Porphyrin metabolism; Terpenoid backbone biosynthesis
